photosynthetic 3-hydroxybutanoate biosynthesis (engineered) in Chlorella ohadii
Subsystem of Chlorella Ohadii GEM (fayazsoleymani/c_ohadii_GEM), a genome-scale metabolic model of Chlorella ohadii. It holds 3 reactions and 10 genes.
The model file names no subsystems; reactions are grouped by the subsystem or pathway that their identifiers have in BiGG, VMH, KEGG or MetaCyc, so a group may be only a fragment of its pathway.

1. phosphoglycerate enolase;phosphopyruvate hydratase (2PGADEHYDRAT-RXN_r), EC 4.2.1.11
   phosphoenolpyruvate + H2O → 2-phospho-D-glycerate  (cytoplasm)
   Genes: KAI7836164.1

2. 2,3-bisphosphoglycerate-independent phosphoglycerate mutase;2,3-bisphosphoglycerate-dependent phosphoglycerate mutase;cofactor-independent phosphoglycerate mutase (arm_3PGAREARR-RXN), EC 5.4.2.12
   2-phospho-D-glycerate [cytoplasm] → pmet_3PGAREARR-RXN [0]
   Genes: KAI7842857.1 or KAI7837955.1 or KAI7845742.1

3. pyruvate dehydrogenase (arm_PYRUVDEH-RXN), EC 1.2.1.104
   coenzyme A [cytoplasm] + NAD+ [cytoplasm] + pyruvate [cytoplasm] → pmet_PYRUVDEH-RXN [0]
   Genes: KAI7839906.1 and KAI7839908.1 and KAI7841585.1 and KAI7843060.1 and KAI7844732.1 and KAI7846180.1 Closed in the default model.

Genes: KAI7842857.1, KAI7837955.1, KAI7845742.1, KAI7836164.1, KAI7839906.1, KAI7839908.1, KAI7841585.1, KAI7843060.1, KAI7844732.1, KAI7846180.1